Phenylalanine metabolism - Methylomonas montana
KEGG pathway mmot00360
Organism: Methylomonas montana (Prokaryotes > Bacteria > other Gammaproteobacteria > Methylomonas)
The steps and any description are KEGG's general ones. This genome's genes are matched to them by orthology.
Class: Metabolism > Amino acid metabolism

Reactions:
- trans-Cinnamate => cis-3-(3-Carboxyethenyl)-3,5-cyclohexadiene-1,2-diol. trans-Cinnamate + Oxygen + NADH + H+ <=> cis-3-(3-Carboxyethenyl)-3,5-cyclohexadiene-1,2-diol + NAD+ (R06783, EC 1.14.12.19). Catalysed by 3-phenylpropionate/trans-cinnamate dioxygenase ferredoxin reductase component: QZJ86_09605; 3-phenylpropionate/trans-cinnamate dioxygenase ferredoxin component: QZJ86_07105.
- Phenylpropanoate => cis-3-(Carboxy-ethyl)-3,5-cyclo-hexadiene-1,2-diol. Phenylpropanoate + Oxygen + NADH + H+ <=> cis-3-(Carboxy-ethyl)-3,5-cyclo-hexadiene-1,2-diol + NAD+ (R06782, EC 1.14.12.19). Catalysed by 3-phenylpropionate/trans-cinnamate dioxygenase ferredoxin reductase component: QZJ86_09605; 3-phenylpropionate/trans-cinnamate dioxygenase ferredoxin component: QZJ86_07105.
- Phenylpyruvate <=> L-Phenylalanine. L-Phenylalanine + 2-Oxoglutarate <=> Phenylpyruvate + L-Glutamate (R00694, EC 2.6.1.1, 2.6.1.9). Catalysed by aspartate aminotransferase: QZJ86_10705; histidinol-phosphate aminotransferase: hisC (QZJ86_02360), hisC (QZJ86_11990).
- Phenylpyruvate <=> 2-Hydroxy-3-phenylpropenoate (R01378, EC 5.3.2.1). Catalysed by phenylpyruvate tautomerase: QZJ86_02680.
- D-Phenylalanine <=> Phenylpyruvate. D-Phenylalanine + 2-Oxoglutarate <=> Phenylpyruvate + D-Glutamate (R01582, EC 2.6.1.21). Catalysed by D-alanine transaminase: QZJ86_04945.
- Phenethylamine <=> Phenylacetaldehyde. Phenethylamine + Oxygen + H2O <=> Phenylacetaldehyde + Ammonia + Hydrogen peroxide (R02613, EC 1.4.3.4). Catalysed by monoamine oxidase: QZJ86_15940.
